# Cell wall organisation > lignin > monolignol biosynthesis > caffeoyl-CoA 3-O-methyltransferase (CCoA-OMT)

Organism: Beta vulgaris
Source: MapMan bin assignment (PLAZA 5.0)

Genes assigned to this bin (4):
EL10Ac2g04214, EL10Ac6g13489, EL10Ac8g19251, EL10Ac9g21586

Identifier: 21.6.1.4
Parent bin: Cell wall organisation > lignin > monolignol biosynthesis
